# Galactose metabolism - Sinorhizobium sojae
KEGG pathway esj00052
Organism: Sinorhizobium sojae (Prokaryotes > Bacteria > Alphaproteobacteria > Sinorhizobium)
Derived from the reference map by orthology, which does not show that the pathway is active here.
Class: Metabolism > Carbohydrate metabolism

[Galactonate degradation, De Ley-Doudoroff pathway, galactonate => glycerate-3P (module M00552, complete in this genome)]
1. D-Galactonate => 2-Dehydro-3-deoxy-D-galactonate. D-Galactonate <=> 2-Dehydro-3-deoxy-D-galactonate + H2O (R03033, EC 4.2.1.6). Catalysed by galactonate dehydratase: SJ05684_c16800.
2. 2-Dehydro-3-deoxy-D-galactonate => 2-Dehydro-3-deoxy-6-phospho-D-galactonate. ATP + 2-Dehydro-3-deoxy-D-galactonate <=> ADP + 2-Dehydro-3-deoxy-6-phospho-D-galactonate (R03387, EC 2.7.1.58). Catalysed by 2-dehydro-3-deoxygalactonokinase: SJ05684_c04230.
3. 2-Dehydro-3-deoxy-6-phospho-D-galactonate => D-Glyceraldehyde 3-phosphate. 2-Dehydro-3-deoxy-6-phospho-D-galactonate <=> Pyruvate + D-Glyceraldehyde 3-phosphate (R01064, EC 4.1.2.21). Catalysed by 2-dehydro-3-deoxyphosphogalactonate aldolase: SJ05684_c04220.
4. D-Glyceraldehyde 3-phosphate => 3-Phospho-D-glyceroyl phosphate. D-Glyceraldehyde 3-phosphate + Orthophosphate + NAD+ <=> 3-Phospho-D-glyceroyl phosphate + NADH + H+ (R01061, EC 1.2.1.12). Catalysed by glyceraldehyde 3-phosphate dehydrogenase (phosphorylating): SJ05684_c27840.
5. 3-Phospho-D-glyceroyl phosphate => 3-Phospho-D-glycerate. ATP + 3-Phospho-D-glycerate <=> ADP + 3-Phospho-D-glyceroyl phosphate (R01512, EC 2.7.2.3). Catalysed by phosphoglycerate kinase: SJ05684_c27860.

[UDP-Galf biosynthesis, UDP-Glc => UDP-Galf (module M01004, complete in this genome)]
1. UDP-glucose <=> UDP-alpha-D-galactose (R00291, EC 5.1.3.2). Catalysed by UDP-glucose 4-epimerase: SJ05684_b48380, SJ05684_b50050, SJ05684_c01670, SJ05684_c36890.
2. UDP-alpha-D-galactose <=> UDP-alpha-D-galactofuranose (R00505, EC 5.4.99.9). Catalysed by UDP-galactopyranose mutase: SJ05684_c29880.

[Further reactions]
- D-Galactose <=> alpha-D-Galactose (R10619, EC 5.1.3.3). Catalysed by aldose 1-epimerase: SJ05684_c31880.
- Galactitol => D-Tagatose. Galactitol + NAD+ <=> D-Tagatose + NADH + H+ (R02928, EC 1.1.1.16). Catalysed by galactitol 2-dehydrogenase / sorbitol dehydrogenase: SJ05684_c25430.
- D-Tagatose 6-phosphate <=> D-Tagatose 1,6-bisphosphate. D-Tagatose 6-phosphate + ATP <=> D-Tagatose 1,6-bisphosphate + ADP (R03236, EC 2.7.1.11). Catalysed by 6-phosphofructokinase 2: SJ05684_b48180.
- D-Tagatose 6-phosphate <=> D-Tagatose 1,6-bisphosphate. CTP + D-Tagatose 6-phosphate <=> CDP + D-Tagatose 1,6-bisphosphate (R03237, EC 2.7.1.11). Catalysed by 6-phosphofructokinase 2: SJ05684_b48180.
- D-Tagatose 6-phosphate <=> D-Tagatose 1,6-bisphosphate. UTP + D-Tagatose 6-phosphate <=> UDP + D-Tagatose 1,6-bisphosphate (R03238, EC 2.7.1.11). Catalysed by 6-phosphofructokinase 2: SJ05684_b48180.
- D-Tagatose 6-phosphate <=> D-Tagatose 1,6-bisphosphate. ITP + D-Tagatose 6-phosphate <=> IDP + D-Tagatose 1,6-bisphosphate (R03239, EC 2.7.1.11). Catalysed by 6-phosphofructokinase 2: SJ05684_b48180.
- D-Galactose => D-Galactono-1,4-lactone. D-Galactose + NAD+ <=> D-Galactono-1,4-lactone + NADH + H+ (R01094, EC 1.1.1.48). Catalysed by D-galactose 1-dehydrogenase: SJ05684_c08000; galactose dehydrogenase: SJ05684_c04240.
- D-Galactose => D-Galactono-1,4-lactone. D-Galactose + NADP+ <=> D-Galactono-1,4-lactone + NADPH + H+ (R01097, EC 1.1.1.120, 1.1.1.48). Catalysed by D-galactose 1-dehydrogenase: SJ05684_c08000; galactose dehydrogenase: SJ05684_c04240.
- Lactose => alpha-D-Glucose + D-Galactose. Lactose + H2O <=> alpha-D-Glucose + D-Galactose (R01678, EC 3.2.1.23). Catalysed by beta-galactosidase: SJ05684_b42390.
- alpha-D-Glucose <=> alpha-D-Glucose 6-phosphate. ATP + alpha-D-Glucose <=> ADP + alpha-D-Glucose 6-phosphate (R01786, EC 2.7.1.2). Catalysed by glucokinase: SJ05684_c35490.
- Galactan => D-Galactose. Galactan + H2O <=> D-Galactose + Galactan (R01105, EC 3.2.1.23). Catalysed by beta-galactosidase: SJ05684_b42390.
- alpha-D-Galactosyl-(1->3)-1D-myo-inositol <=> D-Galactose + myo-Inositol. alpha-D-Galactosyl-(1->3)-1D-myo-inositol + H2O <=> myo-Inositol + D-Galactose (R01194, EC 3.2.1.22). Catalysed by alpha-galactosidase: SJ05684_b42590, SJ05684_b42640.
- Raffinose => Sucrose. Raffinose + H2O <=> D-Galactose + Sucrose (R01103, EC 3.2.1.22). Catalysed by alpha-galactosidase: SJ05684_b42590, SJ05684_b42640.
- Sucrose => D-Glucose + D-Fructose. Sucrose + H2O <=> D-Fructose + D-Glucose (R00801, EC 3.2.1.20, 3.2.1.26). Catalysed by alpha-glucosidase: SJ05684_c24530, SJ05684_c02900; beta-fructofuranosidase: SJ05684_b45780.
- Raffinose => Melibiose. Raffinose + H2O <=> Melibiose + D-Fructose (R02410, EC 3.2.1.26). Catalysed by beta-fructofuranosidase: SJ05684_b45780.
- Melibiose => D-Galactose + D-Glucose. Melibiose + H2O <=> D-Galactose + D-Glucose (R01101, EC 3.2.1.22). Catalysed by alpha-galactosidase: SJ05684_b42590, SJ05684_b42640.
- Stachyose => D-Galactose + Raffinose. Stachyose + H2O <=> Raffinose + D-Galactose (R03634, EC 3.2.1.22). Catalysed by alpha-galactosidase: SJ05684_b42590, SJ05684_b42640.
- Stachyose => D-Gal alpha 1->6D-Gal alpha 1->6D-Glucose. Stachyose + H2O <=> D-Gal alpha 1->6D-Gal alpha 1->6D-Glucose + D-Fructose (R03635, EC 3.2.1.26). Catalysed by beta-fructofuranosidase: SJ05684_b45780.
- D-Gal alpha 1->6D-Gal alpha 1->6D-Glucose => Melibiose + D-Galactose. D-Gal alpha 1->6D-Gal alpha 1->6D-Glucose + H2O <=> D-Galactose + Melibiose (R05549, EC 3.2.1.22). Catalysed by alpha-galactosidase: SJ05684_b42590, SJ05684_b42640.
- D-Glucose 1-phosphate <=> UDP-glucose. UTP + D-Glucose 1-phosphate <=> Diphosphate + UDP-glucose (R00289, EC 2.7.7.9). Catalysed by UTP--glucose-1-phosphate uridylyltransferase: SJ05684_b48250, SJ05684_c28320.
- D-Glucose 1-phosphate <=> alpha-D-Glucose 6-phosphate (R00959, EC 5.4.2.2). Catalysed by phosphoglucomutase: SJ05684_c28660.
- 3-beta-D-Galactosyl-sn-glycerol <=> Glycerol + D-Galactose. 3-beta-D-Galactosyl-sn-glycerol + H2O <=> D-Galactose + Glycerol (R01104, EC 3.2.1.22). Catalysed by alpha-galactosidase: SJ05684_b42590, SJ05684_b42640.
- Epimelibiose <=> D-Mannose + D-Galactose. Epimelibiose + H2O <=> D-Mannose + D-Galactose (R01329, EC 3.2.1.22). Catalysed by alpha-galactosidase: SJ05684_b42590, SJ05684_b42640.
- Melibiitol <=> D-Sorbitol + D-Galactose. Melibiitol + H2O <=> D-Sorbitol + D-Galactose (R02926, EC 3.2.1.22). Catalysed by alpha-galactosidase: SJ05684_b42590, SJ05684_b42640.

[Modules complete in this genome]
- Galactonate degradation, De Ley-Doudoroff pathway, galactonate => glycerate-3P (M00552)
- UDP-Galf biosynthesis, UDP-Glc => UDP-Galf (M01004)
